Redox homeostasis > ascorbate-based redox regulation > ascorbate metabolism > L-galactose biosynthesis pathway > phosphomannose isomerase (PMI)
Setaria viridis, MapMan bin assignment (PLAZA 5.0)

Identifier: 10.5.6.1.1
Parent bin: Redox homeostasis > ascorbate-based redox regulation > ascorbate metabolism > L-galactose biosynthesis pathway

Genes assigned to this bin (2):
- LOC117858406 (mannose-6-phosphate isomerase 1)
- LOC117866185 (mannose-6-phosphate isomerase 1)
